A KEGG organism pathway
Organism: Caldimicrobium thiodismutans (Prokaryotes > Bacteria > Thermodesulfobacteriota > Caldimicrobium)
The steps and any description are KEGG's general ones. This genome's genes are matched to them by orthology.

## Reaction sequence 1
1. Oxaloacetate + Acetyl-CoA <=> Citrate. Citrate + CoA <=> Acetyl-CoA + H2O + Oxaloacetate (R00351, EC 2.3.3.3). Catalysed by citrate (Re)-synthase: THC_1672.
2. Citrate <=> Isocitrate. Citrate <=> cis-Aconitate + H2O (R01325, EC 4.2.1.3). Catalysed by aconitate hydratase: THC_0020. Then: Isocitrate <=> cis-Aconitate + H2O (R01900, EC 4.2.1.3). Catalysed by aconitate hydratase: THC_0020. Alternatively: Citrate <=> Isocitrate (R01324, EC 4.2.1.3). Catalysed by aconitate hydratase: THC_0020.
3. Isocitrate => 2-Oxoglutarate. Isocitrate + NADP+ <=> Oxalosuccinate + NADPH + H+ (R01899, EC 1.1.1.42). Catalysed by isocitrate dehydrogenase: THC_1543. Then: Oxalosuccinate <=> 2-Oxoglutarate + CO2 (R00268, EC 1.1.1.42). Catalysed by isocitrate dehydrogenase: THC_1543. Alternatively: Isocitrate + NADP+ <=> 2-Oxoglutarate + CO2 + NADPH + H+ (R00267, EC 1.1.1.42). Catalysed by isocitrate dehydrogenase: THC_1543.

## Reaction sequence 2 (genes listed for only part of it)
1. Acetyl-CoA + Oxaloacetate <=> Citrate. Reaction R00351 (THC_1672), as in step 1 of reaction sequence 1.
2. Citrate <=> Isocitrate. Reaction R01325 (THC_0020), as in step 2 of reaction sequence 1. Then: Reaction R01900 (THC_0020), as in step 2 of reaction sequence 1. Alternatively: Reaction R01324 (THC_0020), as in step 2 of reaction sequence 1.
3. Isocitrate => 2-Oxoglutarate. Reaction R01899 (THC_1543), as in step 3 of reaction sequence 1. Then: Reaction R00268 (THC_1543), as in step 3 of reaction sequence 1. Alternatively: Reaction R00267 (THC_1543), as in step 3 of reaction sequence 1.
4. 2-Oxoglutarate + Enzyme N6-(lipoyl)lysine => [Dihydrolipoyllysine-residue succinyltransferase] S-succinyldihydrolipoyllysine. Reaction R00621 then R03316 or R01700. No gene is listed for this step.
5. [Dihydrolipoyllysine-residue succinyltransferase] S-succinyldihydrolipoyllysine <=> Succinyl-CoA + Enzyme N6-(dihydrolipoyl)lysine. Reaction R02570. No gene is listed for this step.
6. Enzyme N6-(dihydrolipoyl)lysine <=> Enzyme N6-(lipoyl)lysine. Reaction R07618. No gene is listed for this step.
* Alternative to steps 4-5: 2-Oxoglutarate <=> Succinyl-CoA. 2 Reduced ferredoxin + Succinyl-CoA + CO2 + 2 H+ <=> 2 Oxidized ferredoxin + 2-Oxoglutarate + CoA (R01197, EC 1.2.7.11, 1.2.7.3). Catalysed by 2-oxoglutarate/2-oxoacid ferredoxin oxidoreductase subunit alpha: THC_1440, THC_1739; 2-oxoglutarate/2-oxoacid ferredoxin oxidoreductase subunit beta: THC_1439, THC_1740; 2-oxoglutarate ferredoxin oxidoreductase subunit delta: THC_1738; 2-oxoglutarate ferredoxin oxidoreductase subunit gamma: THC_1741.
7. Succinyl-CoA <=> Succinate. Reaction R00405 or R00432 or R00727 or R10343. No gene is listed for this step.
8. Succinate <=> Fumarate. Reaction R02164. No gene is listed for this step.
9. Fumarate <=> (S)-Malate. (S)-Malate <=> Fumarate + H2O (R01082, EC 4.2.1.2). Catalysed by fumarate hydratase subunit alpha: THC_1169; fumarate hydratase subunit beta: THC_1668.
10. (S)-Malate <=> Oxaloacetate. (S)-Malate + NAD+ <=> Oxaloacetate + NADH + H+ (R00342, EC 1.1.1.37). Catalysed by malate dehydrogenase: THC_0946.

## Further reactions
* Pyruvate <=> Acetyl-CoA. 2 Reduced ferredoxin + Acetyl-CoA + CO2 + 2 H+ <=> 2 Oxidized ferredoxin + Pyruvate + CoA (R01196, EC 1.2.7.1, 1.2.7.11). Catalysed by pyruvate ferredoxin oxidoreductase alpha subunit: THC_0010; pyruvate ferredoxin oxidoreductase beta subunit: THC_0011; pyruvate ferredoxin oxidoreductase delta subunit: THC_0009; pyruvate ferredoxin oxidoreductase gamma subunit: THC_0008; 2-oxoglutarate/2-oxoacid ferredoxin oxidoreductase subunit alpha: THC_1440, THC_1739; 2-oxoglutarate/2-oxoacid ferredoxin oxidoreductase subunit beta: THC_1439, THC_1740.
* Pyruvate => Oxaloacetate. ATP + Pyruvate + HCO3- <=> ADP + Orthophosphate + Oxaloacetate (R00344, EC 6.4.1.1). Catalysed by pyruvate carboxylase: THC_0246; pyruvate carboxylase subunit A: THC_1801.

## Compounds on the reference map, across all species
Pyruvate; Acetyl-CoA; 2-Oxoglutarate; Oxaloacetate; Succinate; Thiamin diphosphate; Phosphoenolpyruvate; Succinyl-CoA; Fumarate; (S)-Malate; Citrate; Isocitrate; cis-Aconitate; 2-(alpha-Hydroxyethyl)thiamine diphosphate; Oxalosuccinate; 3-Carboxy-1-hydroxypropyl-ThPP; Enzyme N6-(lipoyl)lysine; Enzyme N6-(dihydrolipoyl)lysine; [Dihydrolipoyllysine-residue succinyltransferase] S-succinyldihydrolipoyllysine; [Dihydrolipoyllysine-residue acetyltransferase] S-acetyldihydrolipoyllysine

Name of this pathway: Citrate cycle (TCA cycle) - Caldimicrobium thiodismutans
KEGG pathway cthi00020
Class: Metabolism > Carbohydrate metabolism

The citrate cycle (TCA cycle, Krebs cycle) is an important aerobic pathway for the final steps of the oxidation of carbohydrates and fatty acids. The cycle starts with acetyl-CoA, the activated form of acetate, derived from glycolysis and pyruvate oxidation for carbohydrates and from beta oxidation of fatty acids. The two-carbon acetyl group in acetyl-CoA is transferred to the four-carbon compound of oxaloacetate to form the six-carbon compound of citrate. In a series of reactions two carbons in citrate are oxidized to CO2 and the reaction pathway supplies NADH for use in the oxidative phosphorylation and other metabolic processes. The pathway also supplies important precursor metabolites including 2-oxoglutarate. At the end of the cycle the remaining four-carbon part is transformed back to oxaloacetate. According to the genome sequence data, many organisms seem to lack genes for the full cycle, but contain genes for specific segments.

## Modules complete in this genome
* Citrate cycle, first carbon oxidation, oxaloacetate => 2-oxoglutarate (M00010)
* Pyruvate oxidation, pyruvate => acetyl-CoA (M00307)

## Related pathways
* Glycolysis / Gluconeogenesis; Ascorbate and aldarate metabolism; Fatty acid biosynthesis; Oxidative phosphorylation; Arginine biosynthesis; Alanine, aspartate and glutamate metabolism; Valine, leucine and isoleucine degradation; Tyrosine metabolism; D-Amino acid metabolism; Glyoxylate and dicarboxylate metabolism
